Lipid metabolism > phytosterol biosynthesis > plant sterol pathway > sterol delta8-delta7 isomerase
Schrenkiella parvula, MapMan bin assignment (PLAZA 5.0)

Identifier: 5.5.1.4
Parent bin: Lipid metabolism > phytosterol biosynthesis > plant sterol pathway

Genes assigned to this bin (1):
- Sp1g17810
